Protein pupylation in Haloechinothrix alba

Class: Protein modification. Proteins placed by automatic annotation (unreviewed entries).

Other members. Genes: pafA (SAMN06265360_11996, A0A238Z8R2)
